Pathway: Flagellar assembly - Dialister sp. UW_FK_DIAL1_1
KEGG pathway diu02040
Organism: Dialister sp. UW_FK_DIAL1_1 (Prokaryotes > Bacteria > other Bacillota > Dialister)
Projected from a reference pathway through KEGG orthologs, so not all of it need apply to this organism.
Only part of this genome's gene assignments is listed here.
Class: Cellular Processes > Cell motility

Genes:
  rpoD (ACFWUL_02315): RNA polymerase primary sigma factor [K03086]
  sigA (ACFWUL_06090): RNA polymerase primary sigma factor [K03086]
